FAD biosynthesis in Candidatus Omnitrophus magneticus

Class: Cofactor biosynthesis. Proteins placed by automatic annotation (unreviewed entries).

Sub-pathway: FAD from FMN
Step 1 of 1: FAD synthase (EC 2.7.7.2); riboflavin kinase (EC 2.7.1.26). Genes: OMAG_002052 (A0A0F0CL39)
  FMN + ATP + H(+) = FAD + diphosphate [RHEA:17237]
  riboflavin + ATP = FMN + ADP + H(+) [RHEA:14357]
